Organism: Smithornis capensis. Proteins placed by automatic annotation (unreviewed entries).

Member: N-acylneuraminate cytidylyltransferase (EC 2.7.7.43). Genes: Cmas (SMICAP_R09680, A0A7K8R747)
  an N-acylneuraminate + CTP = a CMP-N-acyl-beta-neuraminate + diphosphate [RHEA:11344]

Pathway: N-acetylneuraminate metabolism (amino-sugar metabolism) in Smithornis capensis.
